Organism: Flaviaesturariibacter aridisoli. Proteins placed by automatic annotation (unreviewed entries).

Sub-pathway: D-glyceraldehyde 3-phosphate and acetaldehyde from 2-deoxy-alpha-D-ribose 1-phosphate
Step 2 of 2: deoxyribose-phosphate aldolase (EC 4.1.2.4). Genes: deoC (E0486_13695, A0A4R4DY13)
  2-deoxy-D-ribose 5-phosphate = D-glyceraldehyde 3-phosphate + acetaldehyde [RHEA:12821]

Pathway: 2-deoxy-D-ribose 1-phosphate degradation (carbohydrate degradation) in Flaviaesturariibacter aridisoli.
